Pathway: Alanine, aspartate and glutamate metabolism - Diachasma alloeum
KEGG pathway dam00250
Organism: Diachasma alloeum (Eukaryotes > Animals > Insects > Hymenoptera)
Genes are placed on KEGG's reference pathway by orthology. The organism may not use every step.
Class: Metabolism > Amino acid metabolism

GABA (gamma-Aminobutyrate) shunt (module M00027, complete in this genome)
(1) L-Glutamate => 4-Aminobutanoate. L-Glutamate <=> 4-Aminobutanoate + CO2 (R00261, EC 4.1.1.15). Catalysed by glutamate decarboxylase: Gad1 (107039986).
(2) 4-Aminobutanoate <=> Succinate semialdehyde. 4-Aminobutanoate + 2-Oxoglutarate <=> Succinate semialdehyde + L-Glutamate (R01648, EC 2.6.1.19). Catalysed by 4-aminobutyrate aminotransferase / (S)-3-amino-2-methylpropionate transaminase: 107040949.
(3) Succinate semialdehyde => Succinate. Succinate semialdehyde + NAD+ + H2O <=> Succinate + NADH + H+ (R00713, EC 1.2.1.24). Catalysed by succinate-semialdehyde dehydrogenase: Ssadh (107041845).

Further reactions
L-Glutamate <=> Ammonia + 2-Oxoglutarate. L-Glutamate + NAD+ + H2O <=> 2-Oxoglutarate + Ammonia + NADH + H+ (R00243, EC 1.4.1.3). Catalysed by glutamate dehydrogenase (NAD(P)+): Gdh (107048637).
L-Glutamine + 2-Oxoglutarate => L-Glutamate. 2 L-Glutamate + NAD+ <=> L-Glutamine + 2-Oxoglutarate + NADH + H+ (R00093, EC 1.4.1.14). Catalysed by glutamate synthase (NADH): 107043748.
L-Glutamate <=> Ammonia + 2-Oxoglutarate. L-Glutamate + NADP+ + H2O <=> 2-Oxoglutarate + Ammonia + NADPH + H+ (R00248, EC 1.4.1.3). Catalysed by glutamate dehydrogenase (NAD(P)+): Gdh.
L-Glutamate => L-Glutamine. ATP + L-Glutamate + Ammonia <=> ADP + Orthophosphate + L-Glutamine (R00253, EC 6.3.1.2). Catalysed by glutamine synthetase: Gs2 (107042864).
L-Glutamine => Ammonia + L-Glutamate. L-Glutamine + H2O <=> L-Glutamate + Ammonia (R00256, EC 3.5.1.2, 6.3.5.5). Catalysed by glutaminase: GLS (107037254); carbamoyl-phosphate synthase / aspartate carbamoyltransferase / dihydroorotase: rudimentary (107043801).
L-Glutamine => Carbamoyl phosphate. 2 ATP + L-Glutamine + HCO3- + H2O <=> 2 ADP + Orthophosphate + L-Glutamate + Carbamoyl phosphate (R00575, EC 6.3.5.5). Catalysed by carbamoyl-phosphate synthase / aspartate carbamoyltransferase / dihydroorotase: rudimentary.
L-Glutamine => D-Glucosamine 6-phosphate. L-Glutamine + D-Fructose 6-phosphate <=> L-Glutamate + D-Glucosamine 6-phosphate (R00768, EC 2.6.1.16). Catalysed by glutamine---fructose-6-phosphate transaminase (isomerizing): 107042732.
L-Glutamine => 5-Phosphoribosylamine. 5-Phosphoribosylamine + Diphosphate + L-Glutamate <=> L-Glutamine + 5-Phospho-alpha-D-ribose 1-diphosphate + H2O (R01072, EC 2.4.2.14). Catalysed by amidophosphoribosyltransferase: 107035648.
(S)-1-Pyrroline-5-carboxylate <=> L-Glutamate. (S)-1-Pyrroline-5-carboxylate + NAD+ + 2 H2O <=> L-Glutamate + NADH + H+ (R00707, EC 1.2.1.88). Catalysed by 1-pyrroline-5-carboxylate dehydrogenase: P5CDh1 (107040315).
(S)-1-Pyrroline-5-carboxylate <=> L-Glutamate. (S)-1-Pyrroline-5-carboxylate + NADP+ + 2 H2O <=> L-Glutamate + NADPH + H+ (R00708, EC 1.2.1.88). Catalysed by 1-pyrroline-5-carboxylate dehydrogenase: P5CDh1.
L-Alanine <=> Pyruvate. L-Alanine + 2-Oxoglutarate <=> Pyruvate + L-Glutamate (R00258, EC 2.6.1.2). Catalysed by alanine transaminase: 107041409.
L-Alanine => Pyruvate. L-Alanine + Glyoxylate <=> Pyruvate + Glycine (R00369, EC 2.6.1.44). Catalysed by alanine-glyoxylate transaminase / (R)-3-amino-2-methylpropionate-pyruvate transaminase: 107036613; alanine-glyoxylate transaminase / serine-glyoxylate transaminase / serine-pyruvate transaminase: Agxt (107036631).
L-Aspartate <=> Oxaloacetate. L-Aspartate + 2-Oxoglutarate <=> Oxaloacetate + L-Glutamate (R00355, EC 2.6.1.1). Catalysed by aspartate aminotransferase, cytoplasmic: Got1 (107048813); aspartate aminotransferase, mitochondrial: Got2 (107039195).
D-Aspartate => Oxaloacetate. D-Aspartate + H2O + Oxygen <=> Oxaloacetate + Ammonia + Hydrogen peroxide (R00359, EC 1.4.3.1). Catalysed by D-aspartate oxidase: Daao1 (107041942).
L-Aspartate <=> L-Asparagine. ATP + L-Aspartate + L-Glutamine + H2O <=> AMP + Diphosphate + L-Asparagine + L-Glutamate (R00578, EC 6.3.5.4). Catalysed by asparagine synthase (glutamine-hydrolysing): AsnS (107035775).
L-Aspartate => N6-(1,2-Dicarboxyethyl)-AMP. GTP + IMP + L-Aspartate <=> GDP + Orthophosphate + N6-(1,2-Dicarboxyethyl)-AMP (R01135, EC 6.3.4.4). Catalysed by adenylosuccinate synthase: Adss (107041954).
N6-(1,2-Dicarboxyethyl)-AMP => Fumarate. N6-(1,2-Dicarboxyethyl)-AMP <=> Fumarate + AMP (R01083, EC 4.3.2.2). Catalysed by adenylosuccinate lyase: Adsl (107044886).
L-Aspartate => N-Carbamoyl-L-aspartate. Carbamoyl phosphate + L-Aspartate <=> Orthophosphate + N-Carbamoyl-L-aspartate (R01397, EC 2.1.3.2). Catalysed by carbamoyl-phosphate synthase / aspartate carbamoyltransferase / dihydroorotase: rudimentary.

Compounds on the reference map, across all species
Ammonia; Pyruvate; L-Glutamate; 2-Oxoglutarate; Oxaloacetate; L-Alanine; Succinate; L-Aspartate; L-Glutamine; Fumarate; L-Asparagine; Citrate; Carbamoyl phosphate; Succinate semialdehyde; 4-Aminobutanoate; D-Glucosamine 6-phosphate; D-Aspartate; N-Carbamoyl-L-aspartate; 2-Oxoglutaramate; N-Acetyl-L-aspartate; 2-Oxosuccinamate; 5-Phosphoribosylamine; N-(L-Arginino)succinate; N6-(1,2-Dicarboxyethyl)-AMP; (S)-1-Pyrroline-5-carboxylate; N-Acetylaspartylglutamate; beta-Citryl-L-glutamate; N-Acetylaspartylglutamylglutamate

Modules complete in this genome
GABA (gamma-Aminobutyrate) shunt (M00027)

Related pathways
Glycolysis / Gluconeogenesis; Citrate cycle (TCA cycle); Arginine biosynthesis; Purine metabolism; Pyrimidine metabolism; Glycine, serine and threonine metabolism; Arginine and proline metabolism; Histidine metabolism; beta-Alanine metabolism; D-Amino acid metabolism; Glutathione metabolism; Amino sugar and nucleotide sugar metabolism; Pyruvate metabolism; Glyoxylate and dicarboxylate metabolism; Butanoate metabolism; Nicotinate and nicotinamide metabolism; Pantothenate and CoA biosynthesis; Porphyrin metabolism; Nitrogen metabolism
